# RNA polymerase - Tepidanaerobacter acetatoxydans Re1
KEGG pathway tae03020
Organism: Tepidanaerobacter acetatoxydans Re1 (Prokaryotes > Bacteria > Clostridia > Tepidanaerobacter)
Projected from a reference pathway through KEGG orthologs, so not all of it need apply to this organism.
Only part of this genome's gene assignments is listed here.
Class: Genetic Information Processing > Transcription

## Genes
rpoA (TepiRe1_0230): RNA polymerase (alpha subunit) [K03040; EC 2.7.7.6]
rpoB (TepiRe1_0195): RNA polymerase (beta subunit) [K03043; EC 2.7.7.6]
rpoC (TepiRe1_0196): RNA polymerase (beta' subunit) (part 1) [K03046; EC 2.7.7.6]
rpoC (TepiRe1_0197): RNA polymerase (beta' subunit) (part 2) [K03046; EC 2.7.7.6]
rpoZ (TepiRe1_1583): DNA-directed RNA polymerase subunit omega [K03060; EC 2.7.7.6]
